Protein export - Citrobacter amalonaticus Y19
KEGG pathway cama03060
Organism: Citrobacter amalonaticus Y19 (Prokaryotes > Bacteria > Enterobacteria > Citrobacter)
Projected from a reference pathway through KEGG orthologs, so not all of it need apply to this organism.
Class: Genetic Information Processing > Folding, sorting and degradation

The protein export is the active transport of proteins from the cytoplasm to the exterior of the cell, or to the periplasmic compartment in Gram-negative bacteria. The sec dependent pathway is the general protein export system that transports newly synthesized proteins into or across the cell membrane. The translocation channel is formed from a conserved trimeric membrane protein complex, called the Sec61/SecY complex. The twin-arginine translocation (Tat) pathway is another protein transport system that transports folded proteins in bacteria, archaea, and chloroplasts. Many Tat systems comprise three functionally different membrane proteins, TatA, TatB, and TatC, but TatA and TatE seem to have overlapping functions, with TatA having by far the more important role.

## Genes
* secY (F384_18115): preprotein translocase subunit SecY [K03076]
* secE (F384_21905): preprotein translocase subunit SecE [K03073]
* secG (F384_17500): preprotein translocase subunit SecG [K03075]
* secD (F384_01760): preprotein translocase subunit SecD [K03072]
* F384_01765: preprotein translocase subunit SecF [K03074]
* yajC (F384_01755): preprotein translocase subunit YajC [K03210]
* F384_20230: membrane protein insertase [K03217]
* secA (F384_00495): preprotein translocase subunit SecA [K03070; EC 7.4.2.8]
* F384_19510: preprotein translocase subunit SecB [K03071]
* F384_00490: SecA regulator SecM [K13301]
* F384_14310: signal recognition particle [K03106; EC 3.6.5.4]
* F384_18790: cell division protein FtsY [K03110]
* F384_23645: arsenic ABC transporter ATPase [K01551; EC 7.3.2.7, 7.3.-.-]
* F384_23675: arsenic ABC transporter ATPase [K01551; EC 7.3.2.7, 7.3.-.-]
* F384_27300: arsenic ABC transporter ATPase [K01551; EC 7.3.2.7, 7.3.-.-]
* F384_20790: hypothetical protein [K03116]
* F384_20795: preprotein translocase [K03117]
* F384_20800: twin-arginine protein translocation system subunit TatC [K03118]
* tatE (F384_02780): preprotein translocase subunit SecE [K03425]
* F384_26670: peptidase [K03100; EC 3.4.21.89]
* F384_14110: signal peptidase I [K03100; EC 3.4.21.89]
* lspA (F384_00105): lipoprotein signal peptidase [K03101; EC 3.4.23.36]
